Pathway: Caprolactam degradation - Pseudoxanthomonas koreensis
KEGG pathway pkq00930
Organism: Pseudoxanthomonas koreensis (Prokaryotes > Bacteria > other Gammaproteobacteria > Pseudoxanthomonas)
Genes are placed on KEGG's reference pathway by orthology. The organism may not use every step.
Only part of this genome's gene assignments is listed here.
Class: Metabolism > Xenobiotics biodegradation and metabolism

## Reactions
  5-Carboxy-2-pentenoyl-CoA => (3S)-3-Hydroxyadipyl-CoA. 5-Carboxy-2-pentenoyl-CoA + H2O <=> (3S)-3-Hydroxyadipyl-CoA (R06942, EC 4.2.1.17). Catalysed by 3-hydroxyacyl-CoA dehydrogenase / enoyl-CoA hydratase / 3-hydroxybutyryl-CoA epimerase: ACEJ41_08235.
  (3S)-3-Hydroxyadipyl-CoA => 3-Oxoadipyl-CoA. (3S)-3-Hydroxyadipyl-CoA + NAD+ <=> 3-Oxoadipyl-CoA + NADH + H+ (R06941, EC 1.1.1.35). Catalysed by 3-hydroxyacyl-CoA dehydrogenase / enoyl-CoA hydratase / 3-hydroxybutyryl-CoA epimerase: ACEJ41_08235.
